# Ubiquinone and other terpenoid-quinone biosynthesis - Nitrincola iocasae
KEGG pathway nik00130
Organism: Nitrincola iocasae (Prokaryotes > Bacteria > other Gammaproteobacteria > Nitrincola)
Projected from a reference pathway through KEGG orthologs, so not all of it need apply to this organism.
Class: Metabolism > Metabolism of cofactors and vitamins

## Ubiquinone biosynthesis, prokaryotes, chorismate (+ polyprenyl-PP) => ubiquinol (module M00117, complete in this genome)
1. Chorismate <=> 4-Hydroxybenzoate. 4-Hydroxybenzoate + Pyruvate <=> Chorismate (R01302, EC 4.1.3.40). Catalysed by chorismate lyase: F5I99_18240.
2. 4-Hydroxybenzoate + all-trans-Polyprenyl diphosphate => 4-Hydroxy-3-polyprenylbenzoate. all-trans-Polyprenyl diphosphate + 4-Hydroxybenzoate <=> 4-Hydroxy-3-polyprenylbenzoate + Diphosphate (R05000, EC 2.5.1.39). Catalysed by 4-hydroxybenzoate polyprenyltransferase: F5I99_18245.
3. 4-Hydroxy-3-polyprenylbenzoate => 2-Polyprenylphenol. 2-Polyprenylphenol + CO2 <=> 4-Hydroxy-3-polyprenylbenzoate (R04985, EC 4.1.1.98). Catalysed by 4-hydroxy-3-polyprenylbenzoate decarboxylase: ubiD (F5I99_00965); flavin prenyltransferase: F5I99_03235.
4. 2-Polyprenylphenol => 2-Polyprenyl-6-hydroxyphenol. 2-Polyprenylphenol + NADPH + H+ + Oxygen <=> 2-Polyprenyl-6-hydroxyphenol + NADP+ + H2O (R08768, EC 1.14.13.240). Catalysed by 2-polyprenylphenol 6-hydroxylase: F5I99_01045.
5. 2-Polyprenyl-6-hydroxyphenol => 2-Polyprenyl-6-methoxyphenol. 2-Polyprenyl-6-hydroxyphenol + S-Adenosyl-L-methionine <=> 2-Polyprenyl-6-methoxyphenol + S-Adenosyl-L-homocysteine (R08769, EC 2.1.1.222). Catalysed by 2-polyprenyl-6-hydroxyphenyl methylase / 3-demethylubiquinone-9 3-methyltransferase: ubiG (F5I99_03825).
6. 2-Polyprenyl-6-methoxyphenol => 2-Methoxy-6-all-trans-polyprenyl-1,4-benzoquinol. 2-Polyprenyl-6-methoxyphenol + Oxygen <=> 2-Methoxy-6-all-trans-polyprenyl-1,4-benzoquinol + H2O (R12658, EC 1.14.13.-). Catalysed by 2-octaprenyl-6-methoxyphenol hydroxylase: ubiH (F5I99_01040).
7. 2-Methoxy-6-all-trans-polyprenyl-1,4-benzoquinol => 5-Methoxy-2-methyl-3-(all-trans-polyprenyl)benzene-1,4-diol. S-Adenosyl-L-methionine + 2-Methoxy-6-all-trans-polyprenyl-1,4-benzoquinol <=> S-Adenosyl-L-homocysteine + 5-Methoxy-2-methyl-3-(all-trans-polyprenyl)benzene-1,4-diol (R09737, EC 2.1.1.201). Catalysed by demethylmenaquinone methyltransferase / 2-methoxy-6-polyprenyl-1,4-benzoquinol methylase: ubiE (F5I99_16460).
8. 5-Methoxy-2-methyl-3-(all-trans-polyprenyl)benzene-1,4-diol => 3-Demethylubiquinol. 5-Methoxy-2-methyl-3-(all-trans-polyprenyl)benzene-1,4-diol + Reduced acceptor + Oxygen <=> 3-Demethylubiquinol + Acceptor + H2O (R12067, EC 1.14.99.60). Catalysed by 3-demethoxyubiquinol 3-hydroxylase: F5I99_09650.
9. 3-Demethylubiquinol => Ubiquinol. S-Adenosyl-L-methionine + 3-Demethylubiquinol <=> S-Adenosyl-L-homocysteine + Ubiquinol (R12657, EC 2.1.1.64). Catalysed by 2-polyprenyl-6-hydroxyphenyl methylase / 3-demethylubiquinone-9 3-methyltransferase: ubiG.

## Ubiquinone biosynthesis, O2-independent, prokaryotes, chorismate (+ polyprenyl-PP) => ubiquinol (module M00989, complete in this genome)
1. Chorismate <=> 4-Hydroxybenzoate. Reaction R01302 (F5I99_18240), as in step 1 of module M00117.
2. 4-Hydroxybenzoate + all-trans-Polyprenyl diphosphate => 4-Hydroxy-3-polyprenylbenzoate. Reaction R05000 (F5I99_18245), as in step 2 of module M00117.
3. 4-Hydroxy-3-polyprenylbenzoate => 2-Polyprenylphenol. Reaction R04985 (ubiD, F5I99_03235), as in step 3 of module M00117.
4. 2-Polyprenylphenol => 2-Polyprenyl-6-hydroxyphenol. 2-Polyprenylphenol + Prephenate + Acceptor <=> 2-Polyprenyl-6-hydroxyphenol + Phenylpyruvate + CO2 + Reduced acceptor (R13439, EC 1.97.1.15). Catalysed by 2-(all-trans-polyprenyl)phenol 6-hydroxylase (prephenate) UbiU: F5I99_14340; 2-(all-trans-polyprenyl)phenol 6-hydroxylase (prephenate) UbiV: F5I99_14335.
5. 2-Polyprenyl-6-hydroxyphenol => 2-Polyprenyl-6-methoxyphenol. Reaction R08769 (ubiG), as in step 5 of module M00117.
6. 2-Polyprenyl-6-methoxyphenol => 2-Methoxy-6-all-trans-polyprenyl-1,4-benzoquinol. 2-Polyprenyl-6-methoxyphenol + Prephenate + Acceptor <=> 2-Methoxy-6-all-trans-polyprenyl-1,4-benzoquinol + Phenylpyruvate + CO2 + Reduced acceptor (R13440, EC 1.97.1.15). Catalysed by 2-(all-trans-polyprenyl)phenol 6-hydroxylase (prephenate) UbiU: F5I99_14340; 2-(all-trans-polyprenyl)phenol 6-hydroxylase (prephenate) UbiV: F5I99_14335.
7. 2-Methoxy-6-all-trans-polyprenyl-1,4-benzoquinol => 5-Methoxy-2-methyl-3-(all-trans-polyprenyl)benzene-1,4-diol. Reaction R09737 (ubiE), as in step 7 of module M00117.
8. 5-Methoxy-2-methyl-3-(all-trans-polyprenyl)benzene-1,4-diol => 3-Demethylubiquinol. 5-Methoxy-2-methyl-3-(all-trans-polyprenyl)benzene-1,4-diol + Prephenate + Acceptor <=> 3-Demethylubiquinol + Phenylpyruvate + CO2 + Reduced acceptor (R13441, EC 1.97.1.15). Catalysed by 2-(all-trans-polyprenyl)phenol 6-hydroxylase (prephenate) UbiU: F5I99_14340; 2-(all-trans-polyprenyl)phenol 6-hydroxylase (prephenate) UbiV: F5I99_14335.
9. 3-Demethylubiquinol => Ubiquinol. Reaction R12657 (ubiG), as in step 9 of module M00117.

## Further reactions
1,4-Dihydroxy-2-naphthoate + all-trans-Polyprenyl diphosphate => Demethylmenaquinol. all-trans-Polyprenyl diphosphate + 1,4-Dihydroxy-2-naphthoate <=> Demethylmenaquinol + Diphosphate + CO2 (R10757, EC 2.5.1.74). Catalysed by 1,4-dihydroxy-2-naphthoate polyprenyltransferase: F5I99_13630.
Demethylmenaquinol => Menaquinol. Demethylmenaquinol + S-Adenosyl-L-methionine <=> Menaquinol + S-Adenosyl-L-homocysteine (R09736, EC 2.1.1.163). Catalysed by demethylmenaquinone methyltransferase / 2-methoxy-6-polyprenyl-1,4-benzoquinol methylase: ubiE.
Phylloquinone => Phylloquinol. Phylloquinone + NADH + H+ <=> Phylloquinol + NAD+ (R03816, EC 1.6.5.2). Catalysed by NAD(P)H dehydrogenase (quinone): F5I99_18670; NAD(P)H dehydrogenase (quinone): wrbA (F5I99_09465), wrbA (F5I99_09485), wrbA (F5I99_11365); NAD(P)H dehydrogenase (quinone): F5I99_02155.
Links 2-Polyprenyl-3-methyl-6-methoxy-1,4-benzoquinone and 2-Polyprenyl-3-methyl-5-hydroxy-6-methoxy-1,4-benzoquinone. 2-Polyprenyl-3-methyl-6-methoxy-1,4-benzoquinone + Reduced acceptor + Oxygen <=> 2-Polyprenyl-3-methyl-5-hydroxy-6-methoxy-1,4-benzoquinone + Acceptor + H2O (R08775, EC 1.14.13.-). Catalysed by 3-demethoxyubiquinol 3-hydroxylase: F5I99_09650.
Menaquinone => Menaquinol. Menaquinone + H+ + NADH <=> Menaquinol + NAD+ (R02964, EC 1.6.5.2). Catalysed by NAD(P)H dehydrogenase (quinone): F5I99_18670; NAD(P)H dehydrogenase (quinone): wrbA; NAD(P)H dehydrogenase (quinone): F5I99_02155.
2-Polyprenyl-6-methoxyphenol + Oxygen <=> 2-Polyprenyl-6-methoxy-1,4-benzoquinone + H2O (R08773, EC 1.14.13.-). Catalysed by 2-octaprenyl-6-methoxyphenol hydroxylase: ubiH.
2-Polyprenyl-6-methoxy-1,4-benzoquinone + S-Adenosyl-L-methionine <=> 2-Polyprenyl-3-methyl-6-methoxy-1,4-benzoquinone + S-Adenosyl-L-homocysteine (R08774). Catalysed by demethylmenaquinone methyltransferase / 2-methoxy-6-polyprenyl-1,4-benzoquinol methylase: ubiE.

## Other genes on the map
F5I99_14285: sterol-binding protein [K24843]

## Modules complete in this genome
Ubiquinone biosynthesis, prokaryotes, chorismate (+ polyprenyl-PP) => ubiquinol (M00117)
Ubiquinone biosynthesis, O2-independent, prokaryotes, chorismate (+ polyprenyl-PP) => ubiquinol (M00989)
